Organism: Marchantia polymorpha
Source: MapMan bin assignment (PLAZA 5.0)

Genes assigned to this bin (2):
- Mapoly0066s0041
- Mapoly0096s0048

MapMan bin: DNA damage response > homologous recombination repair (HR) > Smc5-Smc6 complex > NSE2-SMC5-SMC6 subcomplex > SUMO-ligase component HYP2/NSE2
Identifier: 14.3.6.1.3
Parent bin: DNA damage response > homologous recombination repair (HR) > Smc5-Smc6 complex > NSE2-SMC5-SMC6 subcomplex
